Organism: Ustilago hordei. Proteins placed by automatic annotation (unreviewed entries).

Member: pyridoxal 5'-phosphate synthase (glutamine hydrolyzing) (EC 4.3.3.6). Genes: UHOR_05815 (I2FUJ2)
  aldehydo-D-ribose 5-phosphate + D-glyceraldehyde 3-phosphate + L-glutamine = pyridoxal 5'-phosphate + L-glutamate + phosphate + 3 H2O + H(+) [RHEA:31507]

Pathway: pyridoxal 5'-phosphate biosynthesis (cofactor biosynthesis) in Ustilago hordei.
